Target: 4930544D05Rik
Organism: Mus musculus (translated from human by orthology)
Evidence: text mining, prediction, high-throughput screens or automatic expansion of pathway diagrams; not curated as such by hand
Identifier: J3QK56

Text-mined or predicted regulation:
1. Transcription factors without a cited paper, each regulates transcription of 4930544D05Rik: Egr1 [PAZAR, DoRothEA confidence D]